Organism: Aeromicrobium choanae. Proteins placed by automatic annotation (unreviewed entries).

Sub-pathway: L-homocysteine from S-adenosyl-L-homocysteine
Step 1 of 1: adenosylhomocysteinase (EC 3.13.2.1). Genes: ahcY (SAMN06295964_0559, A0A1T4YRL7)
  S-adenosyl-L-homocysteine + H2O = L-homocysteine + adenosine [RHEA:21708]

Pathway: L-homocysteine biosynthesis (amino-acid biosynthesis) in Aeromicrobium choanae.
